MapMan bin: protein > aa activation > histidine-tRNA ligase
Species: Physcomitrium patens
Database: MapMan bin assignment (MapMan 3, cosmoss V1.6)
Identifier: 29.1.21
Parent bin: protein > aa activation

Genes assigned to this bin (4):
- Pp1s38_401V6.1
- Pp1s407_7V6.1
- Pp1s407_7V6.2
- Pp1s407_7V6.3
